# O-Antigen nucleotide sugar biosynthesis - Nosocomiicoccus ampullae
KEGG pathway namp00541
Organism: Nosocomiicoccus ampullae (Prokaryotes > Bacteria > Bacilli > Nosocomiicoccus)
Projected from a reference pathway through KEGG orthologs, so not all of it need apply to this organism.
Class: Metabolism > Glycan biosynthesis and metabolism

Reactions:
  UDP-N-acetyl-alpha-D-glucosamine <=> UDP-N-acetyl-D-mannosamine (R00420, EC 5.1.3.14). Catalysed by UDP-N-acetylglucosamine 2-epimerase (non-hydrolysing): wecB (KPF49_06635).
  N-Acetyl-alpha-D-glucosamine 1-phosphate => UDP-N-acetyl-alpha-D-glucosamine. UTP + N-Acetyl-alpha-D-glucosamine 1-phosphate <=> Diphosphate + UDP-N-acetyl-alpha-D-glucosamine (R00416, EC 2.7.7.23). Catalysed by bifunctional UDP-N-acetylglucosamine pyrophosphorylase / glucosamine-1-phosphate N-acetyltransferase: glmU (KPF49_07555).
